A KEGG organism pathway
Organism: Parageobacillus sp. KH3-4 (Prokaryotes > Bacteria > Bacilli > Parageobacillus)
Derived from the reference map by orthology, which does not show that the pathway is active here.

Genes
* mfd (PspKH34_00510): transcription-repair-coupling factor [K03723; EC 5.6.2.4]
* uvrA (PspKH34_03770): UvrABC system protein A [K03701]
* uvrB (PspKH34_03760): UvrABC system protein B [K03702]
* uvrC (PspKH34_08080): UvrABC system protein C [K03703]
* pcrA (PspKH34_35260): ATP-dependent DNA helicase PcrA [K03657; EC 5.6.2.4]
* uvrD (PspKH34_36200): DNA helicase [K03657; EC 5.6.2.4]
* polA (PspKH34_07450): DNA polymerase [K02335; EC 2.7.7.7]
* ligA (PspKH34_35250): DNA ligase [K01972; EC 6.5.1.2]

Name of this pathway: Nucleotide excision repair - Parageobacillus sp. KH3-4
KEGG pathway parg03420
Class: Genetic Information Processing > Replication and repair
